L-homocysteine biosynthesis in Haemonchus contortus

Class: Amino-acid biosynthesis. Proteins placed by automatic annotation (unreviewed entries).

Sub-pathway: L-homocysteine from S-adenosyl-L-homocysteine
Step 1 of 1: adenosylhomocysteinase (EC 3.13.2.1). Genes: A0A7I4XY18
  S-adenosyl-L-homocysteine + H2O = L-homocysteine + adenosine [RHEA:21708]
